A KEGG organism pathway
Organism: Methanobrevibacter ruminantium (Prokaryotes > Archaea > Methanobacteriota > Methanobrevibacter)
Projected from a reference pathway through KEGG orthologs, so not all of it need apply to this organism.

Reaction sequence 1:
1) GTP => (8S)-3',8-Cyclo-7,8-dihydroguanosine 5'-triphosphate. GTP + S-Adenosyl-L-methionine + Reduced acceptor <=> (8S)-3',8-Cyclo-7,8-dihydroguanosine 5'-triphosphate + 5'-Deoxyadenosine + L-Methionine + Acceptor (R09394, EC 4.1.99.22). Catalysed by GTP 3',8-cyclase: mobA1 (mru_0337).
2) (8S)-3',8-Cyclo-7,8-dihydroguanosine 5'-triphosphate => Precursor Z. (8S)-3',8-Cyclo-7,8-dihydroguanosine 5'-triphosphate + H2O <=> Precursor Z + Diphosphate (R11372, EC 4.6.1.17). Catalysed by cyclic pyranopterin monophosphate synthase: moaC (mru_1680).
3) Precursor Z => Molybdopterin. Precursor Z + 2 Thiocarboxy-[sulfur-carrier protein] <=> Molybdopterin + 2 Sulfur-carrier protein (R09395, EC 2.8.1.12). Catalysed by molybdopterin synthase catalytic subunit: moaE (mru_1268).
4) Molybdopterin => Adenylated molybdopterin. ATP + Molybdopterin <=> Diphosphate + Adenylated molybdopterin (R09726, EC 2.7.7.75). Catalysed by molybdopterin adenylyltransferase: moaB (mru_1782).
5) Adenylated molybdopterin => Molybdoenzyme molybdenum cofactor. Adenylated molybdopterin + Molybdate <=> Molybdoenzyme molybdenum cofactor + AMP + H2O (R09735, EC 2.10.1.1). Catalysed by molybdopterin molybdotransferase: moeA1 (mru_0128).

Further reactions:
* 7,8-Dihydroneopterin => 6-(Hydroxymethyl)-7,8-dihydropterin. 7,8-Dihydroneopterin <=> Glycolaldehyde + 6-(Hydroxymethyl)-7,8-dihydropterin (R03504, EC 4.1.2.25). Catalysed by dihydroneopterin aldolase: mru_1831.
* 6-(Hydroxymethyl)-7,8-dihydropterin => 6-Hydroxymethyl-7,8-dihydropterin diphosphate. ATP + 6-(Hydroxymethyl)-7,8-dihydropterin <=> AMP + 6-Hydroxymethyl-7,8-dihydropterin diphosphate (R03503, EC 2.7.6.3). Catalysed by 2-amino-4-hydroxy-6-hydroxymethyldihydropteridine diphosphokinase: mru_0421.
* 7,8-Dihydroneopterin 3'-triphosphate => 6-Carboxy-5,6,7,8-tetrahydropterin. 7,8-Dihydroneopterin 3'-triphosphate + H2O <=> 6-Carboxy-5,6,7,8-tetrahydropterin + Acetaldehyde + Triphosphate (R09959, EC 4.1.2.50). Catalysed by 6-pyruvoyltetrahydropterin/6-carboxytetrahydropterin synthase: queD (mru_0438).
* 6-Carboxy-5,6,7,8-tetrahydropterin => 7-Carboxy-7-carbaguanine. 6-Carboxy-5,6,7,8-tetrahydropterin <=> 7-Carboxy-7-carbaguanine + Ammonia (R10002, EC 4.3.99.3). Catalysed by 7-carboxy-7-deazaguanine synthase: queE (mru_0439).
* 7-Carboxy-7-carbaguanine => 7-Cyano-7-carbaguanine. 2 ATP + Ammonia + 7-Carboxy-7-carbaguanine <=> 2 AMP + 2 Diphosphate + 7-Cyano-7-carbaguanine (R09978, EC 6.3.4.20). Catalysed by 7-cyano-7-deazaguanine synthase: queC (mru_0437).
* 7,8-Dihydroneopterin 3'-triphosphate => 6-Pyruvoyltetrahydropterin. 7,8-Dihydroneopterin 3'-triphosphate <=> 6-Pyruvoyltetrahydropterin + Triphosphate (R04286, EC 4.2.3.12). Catalysed by 6-pyruvoyltetrahydropterin/6-carboxytetrahydropterin synthase: queD.
* GTP => 7,8-Dihydroneopterin 2',3'-cyclic phosphate. GTP + H2O <=> 7,8-Dihydroneopterin 2',3'-cyclic phosphate + Formate + Diphosphate (R10348, EC 3.5.4.39). Catalysed by GTP cyclohydrolase IV: mptA (mru_1962).
* Molybdoenzyme molybdenum cofactor => Cytidylyl molybdenum cofactor. Molybdoenzyme molybdenum cofactor + CTP <=> Cytidylyl molybdenum cofactor + Diphosphate (R11582, EC 2.7.7.76). Catalysed by molybdenum cofactor cytidylyltransferase: mru_1116.
* 7,8-Dihydromethanopterin => 5,6,7,8-Tetrahydromethanopterin. 5,6,7,8-Tetrahydromethanopterin + Acceptor <=> 7,8-Dihydromethanopterin + Reduced acceptor (R10802, EC 1.5.99.15). Catalysed by dihydromethanopterin reductase (acceptor): afpA (mru_0123).
* 5-Phospho-alpha-D-ribose 1-diphosphate + 4-Hydroxybenzoate => 4-(beta-D-Ribofuranosyl)phenol 5'-phosphate. 5-Phospho-alpha-D-ribose 1-diphosphate + 4-Hydroxybenzoate <=> 4-(beta-D-Ribofuranosyl)phenol 5'-phosphate + CO2 + Diphosphate (R11102, EC 2.4.2.54). Catalysed by beta-ribofuranosylaminobenzene 5'-phosphate synthase: mptG (mru_1690).

Name of this pathway: Folate biosynthesis - Methanobrevibacter ruminantium
KEGG pathway mru00790
Class: Metabolism > Metabolism of cofactors and vitamins

Modules complete in this genome:
* Molybdenum cofactor biosynthesis, GTP => molybdenum cofactor (M00880)
